Gut microbiome atlas model msp_0192: Ascorbate and aldarate metabolism
Organism: unclassified Oscillospiraceae (metagenomic species pangenome msp_0192)
6 reactions.
The model file names no subsystems; reactions are grouped by the subsystem or pathway that their identifiers have in BiGG, VMH, KEGG or MetaCyc, so a group may be only a fragment of its pathway.

1. 5-Dehydro-4-deoxy-D-glucarate tartronate-semialdehyde-lyase (rxn01990), EC 4.1.2.20
   5-Dehydro-4-deoxy-D-glucarate <=> Pyruvate + Tartronate semialdehyde  (cytosol)

2. rxn02346, EC 4.1.2.20
   Pyruvate + Tartronate semialdehyde <=> 2-Dehydro-3-deoxy-D-glucarate  (cytosol)

3. L-Gulono-1,4-lactone lactonohydrolase (rxn02100), EC 3.1.1.17, 3.1.1.25
   H2O + L-Gulonolactone => H+ + Gulonate  (cytosol)

4. D-Glucuronolactone:NAD+ oxidoreductase (rxn02122), EC 1.2.1.3
   2 H2O + NAD + Glucurone => NADH + 3 H+ + D-Glucarate  (cytosol)

5. L-Dehydroascorbate lactonohydrolase (rxn03275), EC 3.1.1.17
   H2O + Dehydroascorbate => H+ + 2,3-Dioxo-L-gulonate  (cytosol)

6. rxn07489, EC 3.1.3.-
   H2O + L-Galactose 1-phosphate => Phosphate + H+ + L-Galactose  (cytosol)